Organism: Carica papaya
Source: MapMan bin assignment (PLAZA 5.0)

Genes assigned to this bin (1):
- Cpa.g.sc119.40

MapMan bin: Protein homeostasis > proteolysis > cysteine-type peptidase activities > C2-class calcium-activated protease (Phytocalpain)
Identifier: 19.4.1.2
Parent bin: Protein homeostasis > proteolysis > cysteine-type peptidase activities
